# Biosynthesis of various plant secondary metabolites - Sulfobacillus acidophilus TPY
KEGG pathway say00999
Organism: Sulfobacillus acidophilus TPY (Prokaryotes > Bacteria > Clostridia > Sulfobacillus)
The steps and any description are KEGG's general ones. This genome's genes are matched to them by orthology.
Class: Metabolism > Biosynthesis of other secondary metabolites

## Reactions
  L-Methionine => S-Adenosyl-L-methionine. Orthophosphate + Diphosphate + S-Adenosyl-L-methionine <=> ATP + L-Methionine + H2O (R00177, EC 2.5.1.6). Catalysed by S-adenosylmethionine synthetase: metK (TPY_0819).
  cis-beta-D-Glucosyl-2-hydroxycinnamate => cis-2-Hydroxycinnamate. cis-beta-D-Glucosyl-2-hydroxycinnamate + H2O <=> cis-2-Hydroxycinnamate + D-Glucose (R04998, EC 3.2.1.21). Catalysed by beta-glucosidase: TPY_1929, TPY_2501.
